Styrene degradation - Chromobacterium sp. ATCC 53434
KEGG pathway chro00643
Organism: Chromobacterium sp. ATCC 53434 (Prokaryotes > Bacteria > Betaproteobacteria > Chromobacterium)
Projected from a reference pathway through KEGG orthologs, so not all of it need apply to this organism.
Class: Metabolism > Xenobiotics biodegradation and metabolism

## Reactions
* Homogentisate => 4-Maleylacetoacetate. Homogentisate + Oxygen <=> 4-Maleylacetoacetate (R02519, EC 1.13.11.5). Catalysed by homogentisate 1,2-dioxygenase: CXB49_17415.
* 4-Maleylacetoacetate <=> 4-Fumarylacetoacetate (R03181, EC 5.2.1.2). Catalysed by maleylacetoacetate isomerase: maiA (CXB49_17405).
* 4-Fumarylacetoacetate => Fumarate + Acetoacetate. Acetoacetate + Fumarate <=> 4-Fumarylacetoacetate + H2O (R01364, EC 3.7.1.2). Catalysed by fumarylacetoacetate (FAA) hydrolase: CXB49_17410.
* Acrylamide => Acrylic acid. Acrylic acid + Ammonia <=> Acrylamide + H2O (R05551, EC 3.5.1.4). Catalysed by amidase: CXB49_01515, CXB49_04030.
* 2-Phenylacetamide => Phenylacetic acid. 2-Phenylacetamide + H2O <=> Phenylacetic acid + Ammonia (R02540, EC 3.5.1.4). Catalysed by amidase: CXB49_01515, CXB49_04030.
